Peroxisome - Streptomyces globosus
KEGG pathway sgz04146
Organism: Streptomyces globosus (Prokaryotes > Bacteria > Actinomycetota > Streptomyces)
Projected from a reference pathway through KEGG orthologs, so not all of it need apply to this organism.
Class: Cellular Processes > Transport and catabolism

Genes
* C0216_10550: CoA transferase [K01796; EC 5.1.99.4]
* C0216_17535: hypothetical protein [K00232; EC 1.3.3.6]
* C0216_02365: long-chain fatty acid--CoA ligase [K01897; EC 6.2.1.3]
* C0216_10390: long-chain fatty acid--CoA ligase [K01897; EC 6.2.1.3]
* C0216_18585: acyl-CoA synthetase [K01897; EC 6.2.1.3]
* C0216_21855: long-chain fatty acid--CoA ligase [K01897; EC 6.2.1.3]
* C0216_23695: long-chain fatty acid--CoA ligase [K01897; EC 6.2.1.3]
* C0216_25310: long-chain fatty acid--CoA ligase [K01897; EC 6.2.1.3]
* C0216_31870: long-chain fatty acid--CoA ligase [K01897; EC 6.2.1.3]
* C0216_04830: NAD(+) diphosphatase [K03426; EC 3.6.1.22]
* C0216_14390: FAD-binding oxidoreductase [K00803; EC 2.5.1.26]
* C0216_11455: NADP-dependent isocitrate dehydrogenase [K00031; EC 1.1.1.42]
* C0216_26165: hydroxymethylglutaryl-CoA lyase [K01640; EC 4.1.3.4]
* C0216_04955: catalase [K03781; EC 1.11.1.6]
* C0216_09595: catalase [K03781; EC 1.11.1.6]
* C0216_14695: catalase HPII [K03781; EC 1.11.1.6]
* C0216_25760: superoxide dismutase [K04564; EC 1.15.1.1]
